# Ascorbate and aldarate metabolism - Catenibacterium mitsuokai
KEGG pathway cmit00053
Organism: Catenibacterium mitsuokai (Prokaryotes > Bacteria > other Bacillota > Catenibacterium)
The steps and any description are KEGG's general ones. This genome's genes are matched to them by orthology.
Class: Metabolism > Carbohydrate metabolism

[Reactions]
* UDP-glucuronate <=> UDP-D-galacturonate (R01385, EC 5.1.3.6). Catalysed by UDP-glucuronate 4-epimerase: NQ499_05850.
* D-Glucuronolactone <=> D-Glucarate. D-Glucuronolactone + NAD+ + 2 H2O <=> D-Glucarate + NADH + H+ (R02957, EC 1.2.1.3). Catalysed by aldehyde dehydrogenase (NAD+): NQ499_13220.
* 2,5-Dioxopentanoate <=> 2-Oxoglutarate. 2,5-Dioxopentanoate + NADP+ + H2O <=> 2-Oxoglutarate + NADPH + H+ (R00264, EC 1.2.1.3). Catalysed by aldehyde dehydrogenase (NAD+): NQ499_13220.
